MapMan bin: Enzyme classification > EC_1 oxidoreductases > EC_1.17 oxidoreductase acting on CH or CH2 group
Species: Trochodendron aralioides
Database: MapMan bin assignment (PLAZA 5.0)
Identifier: 50.1.16
Parent bin: Enzyme classification > EC_1 oxidoreductases

Genes assigned to this bin (2):
- TAR381G1147
- TAR622G1110
